MapMan bin: Lipid metabolism > lipid degradation > triacylglycerol lipase activities > diacyl-/triacylglycerol lipase activities > lipase (OBL)
Species: Lupinus albus
Database: MapMan bin assignment (PLAZA 5.0)
Identifier: 5.7.1.2.3
Parent bin: Lipid metabolism > lipid degradation > triacylglycerol lipase activities > diacyl-/triacylglycerol lipase activities

Genes assigned to this bin (4):
- Lalb_Chr04g0261291
- Lalb_Chr16g0378571
- Lalb_Chr14g0368611
- Lalb_Chr05g0213301
